Mycolic acid biosynthesis - Alteromonas algae
KEGG pathway aale00074
Organism: Alteromonas algae (Prokaryotes > Bacteria > other Gammaproteobacteria > Alteromonas)
Derived from the reference map by orthology, which does not show that the pathway is active here.
Only part of this genome's gene assignments is listed here.
Class: Metabolism > Lipid metabolism

[Reactions]
* Apo-[acyl-carrier protein] => Acyl-carrier protein. CoA + Apo-[acyl-carrier protein] <=> Adenosine 3',5'-bisphosphate + Acyl-carrier protein (R01625, EC 2.7.8.7). Catalysed by holo-[acyl-carrier protein] synthase: acpS (ACOJRU_03315).
